One subsystem of AGORA2 Achromobacter insuavis AXX A, a genome-scale metabolic model of Achromobacter insuavis AXX A, version 2.01: 9 reactions and 29 genes.

- Acetoacetate + ATP + Coenzyme A → Acetoacetyl-CoA + AMP + Diphosphate in the cytosol. Acetoacetyl Coenzyme A:Acetate Coa-Transferase (EC 6.2.1.16), encoded by (Achromobacter_insuavis_AXX_A__.RAST.CDS.5903 or Achromobacter_insuavis_AXX_A__.RAST.CDS.5237 or Achromobacter_insuavis_AXX_A__.RAST.CDS.4359 or Achromobacter_insuavis_AXX_A__.RAST.CDS.116 or Achromobacter_insuavis_AXX_A__.RAST.CDS.3152 or Achromobacter_insuavis_AXX_A__.RAST.CDS.5540 or Achromobacter_insuavis_AXX_A__.RAST.CDS.526 or Achromobacter_insuavis_AXX_A__.RAST.CDS.4344 or Achromobacter_insuavis_AXX_A__.RAST.CDS.678 or Achromobacter_insuavis_AXX_A__.RAST.CDS.1793 or Achromobacter_insuavis_AXX_A__.RAST.CDS.3808 or Achromobacter_insuavis_AXX_A__.RAST.CDS.2228 or Achromobacter_insuavis_AXX_A__.RAST.CDS.15 or Achromobacter_insuavis_AXX_A__.RAST.CDS.3069 or Achromobacter_insuavis_AXX_A__.RAST.CDS.1631 or Achromobacter_insuavis_AXX_A__.RAST.CDS.2996 or Achromobacter_insuavis_AXX_A__.RAST.CDS.263) and unknown gene. Rhea 16120; KEGG R01357; MetaNetX MNXR95136.
- ATP + Coenzyme A + Propionate → ADP + hydrogenphosphate + Propanoyl-CoA in the cytosol. Acetate Coenzyme A Ligase (ADP-Forming) (EC 6.2.1.13), encoded by Achromobacter_insuavis_AXX_A__.RAST.CDS.3550 and (Achromobacter_insuavis_AXX_A__.RAST.CDS.3584 or Achromobacter_insuavis_AXX_A__.RAST.CDS.3553 or Achromobacter_insuavis_AXX_A__.RAST.CDS.4248). MetaNetX MNXR95221.
- Water + Oxaloacetate + Propanoyl-CoA → 2-methylcitrate(3-) + Coenzyme A + proton in the cytosol. 2-Methylcitrate Synthase (EC 2.3.3.5), encoded by Achromobacter_insuavis_AXX_A__.RAST.CDS.3594. Rhea 23783; KEGG R00931; MetaNetX MNXR101417.
- 2-methylcitrate(3-) → (Z)-but-2-ene-1,2,3-tricarboxylate + Water in the cytosol. 2-methylcitrate dehydratase (EC 4.2.1.79), encoded by Achromobacter_insuavis_AXX_A__.RAST.CDS.3593 or Achromobacter_insuavis_AXX_A__.RAST.CDS.1445. MetaNetX MNXR33677.
- (Z)-but-2-ene-1,2,3-tricarboxylate + Water → (2S,3R)-3-hydroxybutane-1,2,3-tricarboxylate in the cytosol. 2-methylisocitrate dehydratase (EC 4.2.1.99), no gene assigned.
- (2S,3R)-3-hydroxybutane-1,2,3-tricarboxylate ⇌ Pyruvate + Succinate in the cytosol. methylisocitrate lyase (EC 4.1.3.30), encoded by Achromobacter_insuavis_AXX_A__.RAST.CDS.5137 or Achromobacter_insuavis_AXX_A__.RAST.CDS.3595. MetaNetX MNXR3442.
- hydrogenphosphate + Propanoyl-CoA → Coenzyme A + Propanoyl phosphate in the cytosol. Phosphate acetyltransferase (EC 2.3.1.8), encoded by Achromobacter_insuavis_AXX_A__.RAST.CDS.809 or Achromobacter_insuavis_AXX_A__.RAST.CDS.5392. MetaNetX MNXR4501.
- ADP + Propanoyl phosphate ⇌ ATP + Propionate in the cytosol. Propionate kinase (EC 2.7.2.1), encoded by Achromobacter_insuavis_AXX_A__.RAST.CDS.810. MetaNetX MNXR4375.
- ATP + Coenzyme A + Propionate → AMP + Propanoyl-CoA + Diphosphate in the cytosol. Acetyl Coenzyme A Synthase (Propionate) (EC 6.2.1.17), encoded by Achromobacter_insuavis_AXX_A__.RAST.CDS.3550. MetaNetX MNXR95222.

Subsystem: Propanoate metabolism